One subsystem of AGORA2 Streptococcus salivarius ERR2221359, a genome-scale metabolic model of Streptococcus salivarius ERR2221359, version 2.01: 18 reactions and 3 genes.

- L-alanyl-L-aspartate + H2O <=> L-alanine + L-aspartate in the cytosol. Hydrolysis of L-alanyl-L-aspartate (EC 3.4.11.23), encoded by ERR2221359.contigs.RAST.CDS.700 or ERR2221359.contigs.RAST.CDS.170 or ERR2221359.contigs.RAST.CDS.1827. MetaNetX MNXR63966.
- L-alanyl-L-glutamine + H2O <=> L-alanine + L-glutamine in the cytosol. Hydrolysis of L-alanyl-L-glutamine (EC 3.4.11.23), encoded by ERR2221359.contigs.RAST.CDS.700 or ERR2221359.contigs.RAST.CDS.170 or ERR2221359.contigs.RAST.CDS.1827. MetaNetX MNXR63967.
- L-alanyl-L-glutamate + H2O <=> L-alanine + L-glutamate in the cytosol. Hydrolysis of L-alanyl-L-glutamate (EC 3.4.11.23), encoded by ERR2221359.contigs.RAST.CDS.700 or ERR2221359.contigs.RAST.CDS.170 or ERR2221359.contigs.RAST.CDS.1827. MetaNetX MNXR46338.
- L-alanylglycine + H2O <=> L-alanine + Glycine in the cytosol. Hydrolysis of L-alanylglycine (EC 3.4.11.23), encoded by ERR2221359.contigs.RAST.CDS.700 or ERR2221359.contigs.RAST.CDS.170 or ERR2221359.contigs.RAST.CDS.1827. MetaNetX MNXR63968.
- L-alanyl-L-histidine + H2O <=> L-alanine + L-histidine in the cytosol. Hydrolysis of L-alanyl-L-histidine (EC 3.4.11.23), encoded by ERR2221359.contigs.RAST.CDS.700 or ERR2221359.contigs.RAST.CDS.170 or ERR2221359.contigs.RAST.CDS.1827. MetaNetX MNXR63969.
- L-alanyl-L-leucine + H2O <=> L-alanine + L-leucine in the cytosol. Hydrolysis of L-alanyl-L-leucine (EC 3.4.11.23), encoded by ERR2221359.contigs.RAST.CDS.700 or ERR2221359.contigs.RAST.CDS.170 or ERR2221359.contigs.RAST.CDS.1827. MetaNetX MNXR14387.
- L-alanyl-L-threonine + H2O <=> L-alanine + L-threonine in the cytosol. Hydrolysis of L-alanyl-L-threonine (EC 3.4.11.23), encoded by ERR2221359.contigs.RAST.CDS.700 or ERR2221359.contigs.RAST.CDS.170 or ERR2221359.contigs.RAST.CDS.1827. MetaNetX MNXR80879.
- H2O + L-methionyl-L-alanine <=> L-alanine + L-methionine in the cytosol. Hydrolysis of L-methionyl-L-alanine (EC 3.4.11.23), encoded by ERR2221359.contigs.RAST.CDS.700 or ERR2221359.contigs.RAST.CDS.170 or ERR2221359.contigs.RAST.CDS.1827. MetaNetX MNXR80876.
- Glycyl-L-methionine + H2O <=> Glycine + L-methionine in the cytosol. Hydrolysis of Glycyl-L-methionine (EC 3.4.11.23), encoded by ERR2221359.contigs.RAST.CDS.700 or ERR2221359.contigs.RAST.CDS.170 or ERR2221359.contigs.RAST.CDS.1827. MetaNetX MNXR63965.
- Glycyl-L-asparagine + H2O <=> L-asparagine + Glycine in the cytosol. Hydrolysis of Glycyl-L-asparagine (EC 3.4.11.23), encoded by ERR2221359.contigs.RAST.CDS.700 or ERR2221359.contigs.RAST.CDS.170 or ERR2221359.contigs.RAST.CDS.1827. MetaNetX MNXR63971.
- Glycyl-L-aspartate + H2O <=> L-aspartate + Glycine in the cytosol. Hydrolysis of Glycyl-L-aspartate (EC 3.4.11.23), encoded by ERR2221359.contigs.RAST.CDS.700 or ERR2221359.contigs.RAST.CDS.170 or ERR2221359.contigs.RAST.CDS.1827. MetaNetX MNXR63975.
- Glycyl-L-glutamine + H2O <=> L-glutamine + Glycine in the cytosol. Hydrolysis of Glycyl-L-glutamine (EC 3.4.11.23), encoded by ERR2221359.contigs.RAST.CDS.700 or ERR2221359.contigs.RAST.CDS.170 or ERR2221359.contigs.RAST.CDS.1827. MetaNetX MNXR63972.
- Glycyl-L-glutamate + H2O <=> L-glutamate + Glycine in the cytosol. Hydrolysis of Glycyl-L-glutamate (EC 3.4.11.23), encoded by ERR2221359.contigs.RAST.CDS.700 or ERR2221359.contigs.RAST.CDS.170 or ERR2221359.contigs.RAST.CDS.1827. MetaNetX MNXR63973.
- Glycylleucine + H2O <=> Glycine + L-leucine in the cytosol. Hydrolysis of Glycylleucine (EC 3.4.11.2), encoded by ERR2221359.contigs.RAST.CDS.700 or ERR2221359.contigs.RAST.CDS.170 or ERR2221359.contigs.RAST.CDS.1827. MetaNetX MNXR100349.
- Glycylphenylalanine + H2O <=> Glycine + L-phenylalanine in the cytosol. Hydrolysis of Glycylphenylalanine (EC 3.4.11.2), encoded by ERR2221359.contigs.RAST.CDS.700 or ERR2221359.contigs.RAST.CDS.170 or ERR2221359.contigs.RAST.CDS.1827. MetaNetX MNXR100357.
- Glycylproline + H2O <=> Glycine + L-proline in the cytosol. Hydrolysis of Prolylglycine (EC 3.4.13.18), encoded by ERR2221359.contigs.RAST.CDS.700 or ERR2221359.contigs.RAST.CDS.170 or ERR2221359.contigs.RAST.CDS.1827. MetaNetX MNXR100360.
- Glycyl-L-tyrosine + H2O <=> Glycine + L-tyrosine in the cytosol. Hydrolysis of Glycyl-L-tyrosine (EC 3.4.11.23), encoded by ERR2221359.contigs.RAST.CDS.700 or ERR2221359.contigs.RAST.CDS.170 or ERR2221359.contigs.RAST.CDS.1827. MetaNetX MNXR29607.
- Gly-Cys + H2O => L-cysteine + Glycine in the cytosol. Gly-Cys aminopeptidase, encoded by ERR2221359.contigs.RAST.CDS.700 or ERR2221359.contigs.RAST.CDS.170 or ERR2221359.contigs.RAST.CDS.1827. MetaNetX MNXR29604.

Genes: ERR2221359.contigs.RAST.CDS.700, ERR2221359.contigs.RAST.CDS.170, ERR2221359.contigs.RAST.CDS.1827

Subsystem: Peptide metabolism